One subsystem of AGORA2 Dorea longicatena ERR1203969, a genome-scale metabolic model of Dorea longicatena ERR1203969, version 2.01: 7 reactions and 11 genes.

1. Formate Dehydrogenase, EC 1.2.1.2
   Formate + NAD+ → CO2 + NADH  (cytosol)
   Genes: ERR1203969.contigs.RAST.CDS.1297

2. Glyoxylate Oxidase
   glyoxylate + H2O + NAD+ → 2 H+ + NADH + oxalate(2-)  (cytosol)
   Genes: ERR1203969.contigs.RAST.CDS.1025

3. lacaldehyde reductase (S-propane-1,2-diol forming), EC 1.1.1.77
   H+ + (S)-lactaldehyde + NADH ⇌ (S)-propane-1,2-diol + NAD+  (cytosol)
   Genes: ERR1203969.contigs.RAST.CDS.2491

4. Phosphoglycolate Phosphatase, EC 3.1.3.18
   2-phosphonatoglycolate(3-) + H2O → glycolate + phosphate  (cytosol)
   Genes: ERR1203969.contigs.RAST.CDS.2048 or ERR1203969.contigs.RAST.CDS.906

5. L(+)-tartrate dehydratase, EC 4.2.1.32
   L-tartrate → H2O + Oxaloacetate  (cytosol)
   Genes: (ERR1203969.contigs.RAST.CDS.752 or ERR1203969.contigs.RAST.CDS.2681) or (ERR1203969.contigs.RAST.CDS.753 or ERR1203969.contigs.RAST.CDS.2682)

6. tartronate semialdehyde reductase irreversible
   2-Hydroxy-3-oxopropanoate + H+ + NADH → D-glycerate + NAD+  (cytosol)
   Genes: ERR1203969.contigs.RAST.CDS.2125 or ERR1203969.contigs.RAST.CDS.302

7. tartronate semialdehyde reductase, NADP, EC 1.1.1.60
   2-Hydroxy-3-oxopropanoate + H+ + NADPH ⇌ D-glycerate + NADP+  (cytosol)
   Genes: ERR1203969.contigs.RAST.CDS.2125 or ERR1203969.contigs.RAST.CDS.302

Genes: ERR1203969.contigs.RAST.CDS.1297, ERR1203969.contigs.RAST.CDS.1025, ERR1203969.contigs.RAST.CDS.2491, ERR1203969.contigs.RAST.CDS.2048, ERR1203969.contigs.RAST.CDS.906, ERR1203969.contigs.RAST.CDS.752, ERR1203969.contigs.RAST.CDS.2681, ERR1203969.contigs.RAST.CDS.753, ERR1203969.contigs.RAST.CDS.2682, ERR1203969.contigs.RAST.CDS.2125, ERR1203969.contigs.RAST.CDS.302

Subsystem: Glyoxylate and dicarboxylate metabolism